Organism: Canis lupus familiaris

Ligands in cell-cell communication lists:
- IL21 (Interleukin-21): listed by ConnectomeDB2025; inferred from the human pair; PMID 11418623

Receptor: IL21R